A KEGG organism pathway
Organism: Pseudomonas vesperimontis (Prokaryotes > Bacteria > other Gammaproteobacteria > Pseudomonas)
Derived from the reference map by orthology, which does not show that the pathway is active here.
Only part of this genome's gene assignments is listed here.

## Interactions and regulation (reference wiring, genes placed by orthology)
* Key: -> activation, -| inhibition, => induced expression, =| repressed expression, --- binding, -+- dissociation, ..> indirect effect, -/- lost interaction, ... state change.
* Orthophosphate is linked to phoR (relation type not given)
* Nitrogen is linked to glnL (relation type not given)

## Genes
* ccoO (WOB24_10390): cytochrome c oxidase cbb3-type subunit II [K00405]
* ccoO (WOB24_10410): cytochrome c oxidase cbb3-type subunit II [K00405]
* pilG (WOB24_16295): twitching motility two-component system response regulator PilG [K02657]
* phoR (WOB24_00320): two-component system, OmpR family, phosphate regulon sensor histidine kinase PhoR [K07636; EC 2.7.13.3]
* creB (WOB24_01895): two-component system, OmpR family, catabolic regulation response regulator CreB [K07663]
* glnL (WOB24_01535): two-component system, NtrC family, nitrogen regulation sensor histidine kinase GlnL [K07708; EC 2.7.13.3]
* crp (WOB24_02265): CRP/FNR family transcriptional regulator, cyclic AMP receptor protein [K10914]

This pathway is Two-component system - Pseudomonas vesperimontis.
KEGG pathway pvq02020
Class: Environmental Information Processing > Signal transduction

Two-component signal transduction systems enable bacteria to sense, respond, and adapt to changes in their environment or in their intracellular state. Each two-component system consists of a sensor protein-histidine kinase (HK) and a response regulator (RR). In the prototypical two-component pathway, the sensor HK phosphorylates its own conserved His residue in response to a signal(s) in the environment. Subsequently, the phosphoryl group of HK is transferred onto a specific Asp residue on the RR. The activated RR can then effect changes in cellular physiology, often by regulating gene expression. Two-component pathways thus often enable cells to sense and respond to stimuli by inducing changes in transcription.
